Ascorbate and aldarate metabolism - Tichowtungia aerotolerans
KEGG pathway taer00053
Organism: Tichowtungia aerotolerans (Prokaryotes > Bacteria > Kiritimatiellota > Tichowtungia)
Genes are placed on KEGG's reference pathway by orthology. The organism may not use every step.
Class: Metabolism > Carbohydrate metabolism

## UDP-GlcA/GalA biosynthesis, UDP-Glc => UDP-GlcA => UDP-GalA (module M00999, complete in this genome)
1) UDP-glucose => UDP-glucuronate. UDP-glucose + H2O + 2 NAD+ <=> UDP-glucuronate + 2 NADH + 2 H+ (R00286, EC 1.1.1.22). Catalysed by UDPglucose 6-dehydrogenase: GT409_01735.
2) UDP-glucuronate <=> UDP-D-galacturonate (R01385, EC 5.1.3.6). Catalysed by UDP-glucuronate 4-epimerase: GT409_12200.

## Further reactions
D-Glucuronate 1-phosphate => UDP-glucuronate. UTP + D-Glucuronate 1-phosphate <=> Diphosphate + UDP-glucuronate (R01381, EC 2.7.7.64). Catalysed by UDP-sugar pyrophosphorylase: GT409_04725.
5-Dehydro-4-deoxy-D-glucarate <=> 2-Hydroxy-3-oxopropanoate + Pyruvate. 5-Dehydro-4-deoxy-D-glucarate <=> Pyruvate + 2-Hydroxy-3-oxopropanoate (R02754, EC 4.1.2.20). Catalysed by 2-dehydro-3-deoxyglucarate aldolase: GT409_10405.
2-Hydroxy-3-oxopropanoate + Pyruvate <=> 2-Dehydro-3-deoxy-D-glucarate (R03277, EC 4.1.2.20). Catalysed by 2-dehydro-3-deoxyglucarate aldolase: GT409_10405.

## Modules complete in this genome
UDP-GlcA/GalA biosynthesis, UDP-Glc => UDP-GlcA => UDP-GalA (M00999)
